# Starch and sucrose metabolism - Plasmodium coatneyi
KEGG pathway pcot00500
Organism: Plasmodium coatneyi (Eukaryotes > Protists > Alveolates > Apicomplexans)
The steps and any description are KEGG's general ones. This genome's genes are matched to them by orthology.
Class: Metabolism > Carbohydrate metabolism

Reactions
* D-Glucose 1-phosphate <=> D-Glucose 6-phosphate (R08639, EC 5.4.2.2). Catalysed by phosphoglucomutase: PCOAH_00022240.
* D-Glucose => D-Glucose 6-phosphate. ATP + D-Glucose <=> ADP + D-Glucose 6-phosphate (R00299, EC 2.7.1.1). Catalysed by hexokinase: PCOAH_00034420.
* D-Glucose 6-phosphate <=> D-Fructose 6-phosphate (R00771, EC 5.3.1.9). Catalysed by glucose-6-phosphate isomerase: PCOAH_00007760.
* D-Fructose => D-Fructose 6-phosphate. ATP + D-Fructose <=> ADP + D-Fructose 6-phosphate (R00760, EC 2.7.1.1). Catalysed by hexokinase: PCOAH_00034420.
